Path2Models BMID000000142606: Lysine degradation
Organism: Candidatus Nitrosopumilus sp. AR2
2 reactions and 2 genes.
The model assigns no subsystems; reactions are grouped by the KEGG pathway of their KEGG reaction, so a group may be only a fragment of its pathway. Arrows are two-way because the pipeline did not curate directions.

reaction | equation | compartment | EC | gene rule | PMID
Acetyl-CoA:acetyl-CoA C-acetyltransferase | CoA + acetoacetyl-CoA(4-) <=> 2 acetyl-CoA(4-) | intracellular | 2.3.1.16, 2.3.1.9 | NSED_RS08925 | -
(S)-3-Hydroxybutanoyl-CoA hydro-lyase | H2O + crotonoyl-CoA(4-) <=> (S)-3-hydroxybutanoyl-CoA(4-) | intracellular | 4.2.1.-, 4.2.1.116, 4.2.1.17, 4.2.1.55 | NSED_RS07285 | -

Genes: NSED_RS08925, NSED_RS07285